Valine, leucine and isoleucine biosynthesis - Hyla sarda (Sardinian treefrog)
KEGG pathway hsq00290
Organism: Hyla sarda (Sardinian treefrog) (Eukaryotes > Animals > Amphibians > Anura)
Genes are placed on KEGG's reference pathway by orthology. The organism may not use every step.
Only part of this genome's gene assignments is listed here.
Class: Metabolism > Amino acid metabolism

Reactions:
- L-Threonine => 2-Oxobutanoate. L-Threonine <=> 2-Oxobutanoate + Ammonia (R00996, EC 4.3.1.19). Catalysed by threonine dehydratase: 130282760; L-serine/L-threonine ammonia-lyase: SDS (130280371).
